Vitamin B6 metabolism in Actinomyces culturomici
Subsystem of 1926276.3 (emmamglass/ProbioticsAndWomensHealth), a genome-scale metabolic model of Actinomyces culturomici. It holds 8 reactions and 7 genes.
The model file names no subsystems; reactions are grouped by the subsystem or pathway that their identifiers have in BiGG, VMH, KEGG or MetaCyc, so a group may be only a fragment of its pathway.
The model names genes by KEGG entries, such as cqf:GBG65_06315. These are probably homologs, not this organism's own genes.

1. PYRIDOXINE-4-DEHYDROGENASE-RXN, EC 1.1.1.65
   Pyridoxol + NADP ⇌ Pyridoxal + NADPH + H+  (cytosol)
   Genes: cqf:GBG65_06315 or ami:Amir_5317 or rru:Rru_A1059

2. Rxnbwi-11.D, EC 2.7.1.35
   ATP + Pyridoxal ⇌ Pyridoxal phosphate + ADP + H+  (cytosol)
   Genes: rsk:RSKD131_0231

3. 2.7.1.35 (Plastidal), EC 2.7.1.-
   ATP + Pyridoxol ⇌ Pyridoxine phosphate + ADP + H+  (cytosol)
   Genes: rsk:RSKD131_0231

4. 2.7.1.35 (Plastidal)
   PM + ATP ⇌ Pyridoxamine phosphate + ADP + H+  (cytosol)
   Genes: rsk:RSKD131_0231

5. NAD-dependent threonine 4-phosphate dehydrogenase, EC 1.1.1.262
   4-(Phosphonooxy)-threonine + NAD ⇌ 2-Amino-3-oxo-4-phosphonooxybutyrate + NADH + H+  (cytosol)
   Genes: rhj:HZY79_12550

6. rxn05116
   H+ + 2-Amino-3-oxo-4-phosphonooxybutyrate → 3-Amino-2-oxopropyl phosphate + CO2  (cytosol)
   Genes: rhj:HZY79_12550

7. O-Phospho-4-hydroxy-L-threonine:2-oxoglutarate aminotransferase, EC 2.6.1.52
   4-(Phosphonooxy)-threonine + 2-Oxoglutarate ⇌ 2-Oxo-3-hydroxy-4-phosphobutanoate + L-Glutamate  (cytosol)
   Genes: soo:FBF35_08915

8. O-Phospho-4-hydroxy-L-threonine phospho-lyase (adding water), EC 4.2.3.1
   H2O + 4-(Phosphonooxy)-threonine → 4-Hydroxy-L-threonine + Phosphate  (cytosol)
   Genes: soo:FBF35_01325

Genes: cqf:GBG65_06315, ami:Amir_5317, rru:Rru_A1059, rsk:RSKD131_0231, rhj:HZY79_12550, soo:FBF35_08915, soo:FBF35_01325